Carbon fixation in photosynthetic organisms - Chondrocystis sp. NIES-4102
KEGG pathway chon00710
Organism: Chondrocystis sp. NIES-4102 (Prokaryotes > Bacteria > Cyanobacteriota > Chondrocystis)
The steps and any description are KEGG's general ones. This genome's genes are matched to them by orthology.
Class: Metabolism > Energy metabolism

[Reductive pentose phosphate cycle (Calvin cycle) (module M00165, complete in this genome)]
Step 1: CO2 + D-Ribulose 1,5-bisphosphate => 3-Phospho-D-glycerate. D-Ribulose 1,5-bisphosphate + CO2 + H2O <=> 2 3-Phospho-D-glycerate (R00024, EC 4.1.1.39). Catalysed by ribulose-bisphosphate carboxylase large chain: rbcL (NIES4102_28340); ribulose-bisphosphate carboxylase small chain: rbcS (NIES4102_28360).
Step 2: 3-Phospho-D-glycerate => 3-Phospho-D-glyceroyl phosphate. ATP + 3-Phospho-D-glycerate <=> ADP + 3-Phospho-D-glyceroyl phosphate (R01512, EC 2.7.2.3). Catalysed by phosphoglycerate kinase: NIES4102_10830.
Step 3: 3-Phospho-D-glyceroyl phosphate => D-Glyceraldehyde 3-phosphate. D-Glyceraldehyde 3-phosphate + Orthophosphate + NAD+ <=> 3-Phospho-D-glyceroyl phosphate + NADH + H+ (R01061, EC 1.2.1.12, 1.2.1.59). Catalysed by glyceraldehyde 3-phosphate dehydrogenase (phosphorylating): NIES4102_00290; glyceraldehyde-3-phosphate dehydrogenase (NAD(P)+) (phosphorylating): NIES4102_22850. Alternatively: D-Glyceraldehyde 3-phosphate + Orthophosphate + NADP+ <=> 3-Phospho-D-glyceroyl phosphate + NADPH + H+ (R01063, EC 1.2.1.59). Catalysed by glyceraldehyde-3-phosphate dehydrogenase (NAD(P)+) (phosphorylating): NIES4102_22850.
Step 4: D-Glyceraldehyde 3-phosphate <=> Glycerone phosphate (R01015, EC 5.3.1.1). Catalysed by triosephosphate isomerase (TIM): NIES4102_15030.
Step 5: D-Glyceraldehyde 3-phosphate + Glycerone phosphate => D-Fructose 1,6-bisphosphate. D-Fructose 1,6-bisphosphate <=> Glycerone phosphate + D-Glyceraldehyde 3-phosphate (R01068, EC 4.1.2.13). Catalysed by fructose-bisphosphate aldolase, class II: NIES4102_27510.
Step 6: D-Fructose 1,6-bisphosphate => D-Fructose 6-phosphate. D-Fructose 1,6-bisphosphate + H2O <=> D-Fructose 6-phosphate + Orthophosphate (R00762, EC 3.1.3.11). Catalysed by fructose-1,6-bisphosphatase I: NIES4102_01970; fructose-1,6-bisphosphatase II / sedoheptulose-1,7-bisphosphatase: NIES4102_24530.
Step 7: D-Fructose 6-phosphate + D-Glyceraldehyde 3-phosphate <=> D-Erythrose 4-phosphate + D-Xylulose 5-phosphate (R01067, EC 2.2.1.1). Catalysed by transketolase: NIES4102_36710.
Step 8: D-Erythrose 4-phosphate + Glycerone phosphate => Sedoheptulose 1,7-bisphosphate. Sedoheptulose 1,7-bisphosphate <=> Glycerone phosphate + D-Erythrose 4-phosphate (R01829, EC 4.1.2.13). Catalysed by fructose-bisphosphate aldolase, class II: NIES4102_27510.
Step 9: From the product of step 7: D-Erythrose 4-phosphate + D-Fructose 6-phosphate => Sedoheptulose 7-phosphate + D-Glyceraldehyde 3-phosphate. Sedoheptulose 7-phosphate + D-Glyceraldehyde 3-phosphate <=> D-Erythrose 4-phosphate + D-Fructose 6-phosphate (R08575, EC 2.2.1.2). Catalysed by transaldolase: NIES4102_01960, talC (NIES4102_15560), tal (NIES4102_18450).
Step 10: From the product of step 8: Sedoheptulose 1,7-bisphosphate => Sedoheptulose 7-phosphate. Sedoheptulose 1,7-bisphosphate + H2O <=> Sedoheptulose 7-phosphate + Orthophosphate (R01845, EC 3.1.3.11, 3.1.3.37). Catalysed by fructose-1,6-bisphosphatase II / sedoheptulose-1,7-bisphosphatase: NIES4102_24530.
Step 11: Sedoheptulose 7-phosphate + D-Glyceraldehyde 3-phosphate <=> D-Ribose 5-phosphate + D-Xylulose 5-phosphate (R01641, EC 2.2.1.1). Catalysed by transketolase: NIES4102_36710.
Step 12: D-Ribose 5-phosphate <=> D-Ribulose 5-phosphate (R01056, EC 5.3.1.6). Catalysed by ribose 5-phosphate isomerase A: rpiA (NIES4102_20310).
Step 13: From the product of step 11: D-Xylulose 5-phosphate => D-Ribulose 5-phosphate. D-Ribulose 5-phosphate <=> D-Xylulose 5-phosphate (R01529, EC 5.1.3.1). Catalysed by ribulose-phosphate 3-epimerase: rpe (NIES4102_35030).
Step 14: D-Ribulose 5-phosphate => D-Ribulose 1,5-bisphosphate. ATP + D-Ribulose 5-phosphate <=> ADP + D-Ribulose 1,5-bisphosphate (R01523, EC 2.7.1.19). Catalysed by phosphoribulokinase: prk (NIES4102_13960), NIES4102_30240.

[Further reactions]
Phosphoenolpyruvate => Oxaloacetate. Orthophosphate + Oxaloacetate <=> H2O + Phosphoenolpyruvate + CO2 (R00345, EC 4.1.1.31). Catalysed by phosphoenolpyruvate carboxylase: ppc (NIES4102_00440).

[Compounds on the reference map, across all species]
H2O; CO2; Pyruvate; Oxaloacetate; L-Alanine; L-Aspartate; Phosphoenolpyruvate; D-Fructose 6-phosphate; Glycerone phosphate; D-Ribose 5-phosphate; D-Glyceraldehyde 3-phosphate; (S)-Malate; 3-Phospho-D-glycerate; D-Ribulose 5-phosphate; D-Xylulose 5-phosphate; 3-Phospho-D-glyceroyl phosphate; D-Erythrose 4-phosphate; D-Fructose 1,6-bisphosphate; Sedoheptulose 1,7-bisphosphate; D-Ribulose 1,5-bisphosphate; Sedoheptulose 7-phosphate

[Modules complete in this genome]
Reductive pentose phosphate cycle (Calvin cycle) (M00165)

[Related pathways]
Glycolysis / Gluconeogenesis; Phenylalanine, tyrosine and tryptophan biosynthesis; Glyoxylate and dicarboxylate metabolism; Other carbon fixation pathways
